Pentose phosphate pathway in Rehaibacterium terrae

Class: Carbohydrate degradation. Proteins placed by automatic annotation (unreviewed entries).

Sub-pathway: D-ribose 5-phosphate from D-ribulose 5-phosphate (non-oxidative stage)
Step 1 of 1: ribose-5-phosphate isomerase (EC 5.3.1.6). Genes: rpiA (HNQ58_002038, A0A7W8DF39)
  aldehydo-D-ribose 5-phosphate = D-ribulose 5-phosphate [RHEA:14657]

Sub-pathway: D-ribulose 5-phosphate from D-glucose 6-phosphate (oxidative stage)
Step 1 of 3: glucose-6-phosphate dehydrogenase (NADP(+)) (EC 1.1.1.49); glucose-6-phosphate dehydrogenase [NAD(P)(+)] (EC 1.1.1.363). Genes: zwf (HNQ58_000609, A0A7W7V7P2)
  D-glucose 6-phosphate + NADP(+) = 6-phospho-D-glucono-1,5-lactone + NADPH + H(+) [RHEA:15841]
Step 2 of 3: 6-phosphogluconolactonase (EC 3.1.1.31). Genes: pgl (HNQ58_000608, A0A7W7V7T3)
  6-phospho-D-glucono-1,5-lactone + H2O = 6-phospho-D-gluconate + H(+) [RHEA:12556]
